Organism: Callithrix jacchus

Receptors in cell-cell communication lists:
- ENSCJAG00000015373: listed by ConnectomeDB2025; inferred from the human pair; PMID 21241660

Ligand: PIANP